Pathway: Nitrogen metabolism - Thermoactinomyces vulgaris
KEGG pathway tvu00910
Organism: Thermoactinomyces vulgaris (Prokaryotes > Bacteria > Bacilli > Thermoactinomyces)
Genes are placed on KEGG's reference pathway by orthology. The organism may not use every step.
Class: Metabolism > Energy metabolism

Reactions
  Nitrite => Nitric oxide. Nitric oxide + H2O + Ferricytochrome c <=> Nitrite + Ferrocytochrome c + H+ (R00783, EC 1.7.2.1). Catalysed by nitrite reductase (NO-forming): AB849_010815.
  Nitrite => Nitric oxide. Nitric oxide + H2O + Oxidized azurin <=> Nitrite + Reduced azurin + H+ (R00785, EC 1.7.2.1). Catalysed by nitrite reductase (NO-forming): AB849_010815.
  Nitrite => Ammonia. Ammonia + 2 H2O + 6 Oxidized ferredoxin <=> Nitrite + 6 Reduced ferredoxin + 6 H+ (R00790, EC 1.7.7.1). Catalysed by ferredoxin-nitrite reductase: AB849_007515.
  Ammonia => L-Glutamine. ATP + L-Glutamate + Ammonia <=> ADP + Orthophosphate + L-Glutamine (R00253, EC 6.3.1.2). Catalysed by glutamine synthetase: glnA (AB849_010725).
  L-Glutamate <=> Ammonia. L-Glutamate + NAD+ + H2O <=> 2-Oxoglutarate + Ammonia + NADH + H+ (R00243, EC 1.4.1.2). Catalysed by glutamate dehydrogenase: AB849_003450, AB849_012085.
  CO2 => HCO3-. HCO3- + H+ <=> CO2 + H2O (R10092, EC 4.2.1.1). Catalysed by carbonic anhydrase: AB849_009050.
  2-Nitropropane => Nitrite. Ethylnitronate + Oxygen + Reduced FMN <=> Acetaldehyde + Nitrite + FMN + H2O (R00025, EC 1.13.12.16). Catalysed by nitronate monooxygenase: AB849_000025, AB849_008050, AB849_013195.
